A KEGG organism pathway
Organism: Roseateles amylovorans (Prokaryotes > Bacteria > Betaproteobacteria > Roseateles)
Derived from the reference map by orthology, which does not show that the pathway is active here.
Only part of this genome's gene assignments is listed here.

Reaction sequence 1 (genes listed for only part of it)
1) UDP-N-acetyl-alpha-D-glucosamine => UDP-3-O-(3-hydroxytetradecanoyl)-N-acetylglucosamine. (3R)-3-Hydroxytetradecanoyl-[acyl-carrier protein] + UDP-N-acetyl-alpha-D-glucosamine <=> Acyl-carrier protein + UDP-3-O-(3-hydroxytetradecanoyl)-N-acetylglucosamine (R04567, EC 2.3.1.129). Catalysed by UDP-N-acetylglucosamine acyltransferase: lpxA (N4261_18720).
2) UDP-3-O-(3-hydroxytetradecanoyl)-N-acetylglucosamine => UDP-3-O-(3-hydroxytetradecanoyl)-D-glucosamine. UDP-3-O-(3-hydroxytetradecanoyl)-N-acetylglucosamine + H2O <=> UDP-3-O-(3-hydroxytetradecanoyl)-D-glucosamine + Acetate (R04587, EC 3.5.1.108). Catalysed by UDP-3-O-[3-hydroxymyristoyl] N-acetylglucosamine deacetylase: lpxC (N4261_20170).
3) UDP-3-O-(3-hydroxytetradecanoyl)-D-glucosamine => UDP-2,3-bis(3-hydroxytetradecanoyl)glucosamine. UDP-3-O-(3-hydroxytetradecanoyl)-D-glucosamine + (3R)-3-Hydroxytetradecanoyl-[acyl-carrier protein] <=> UDP-2,3-bis(3-hydroxytetradecanoyl)glucosamine + Acyl-carrier protein (R04550, EC 2.3.1.191). Catalysed by UDP-3-O-[3-hydroxymyristoyl] glucosamine N-acyltransferase: lpxD (N4261_16475), lpxD (N4261_18730).
4) UDP-2,3-bis(3-hydroxytetradecanoyl)glucosamine => Lipid X. UDP-2,3-bis(3-hydroxytetradecanoyl)glucosamine + H2O <=> UMP + Lipid X (R04549, EC 3.6.1.54). Catalysed by UDP-2,3-diacylglucosamine hydrolase: N4261_09360.
5) UDP-2,3-bis(3-hydroxytetradecanoyl)glucosamine + Lipid X => Lipid A disaccharide. UDP-2,3-bis(3-hydroxytetradecanoyl)glucosamine + Lipid X <=> UDP + Lipid A disaccharide (R04606, EC 2.4.1.182). Catalysed by lipid-A-disaccharide synthase: lpxB (N4261_18715).
6) Lipid A disaccharide => 2,3,2'3'-Tetrakis(3-hydroxytetradecanoyl)-D-glucosaminyl-1,6-beta-D-glucosamine 1,4'-bisphosphate. ATP + Lipid A disaccharide <=> ADP + 2,3,2'3'-Tetrakis(3-hydroxytetradecanoyl)-D-glucosaminyl-1,6-beta-D-glucosamine 1,4'-bisphosphate (R04657, EC 2.7.1.130). Catalysed by tetraacyldisaccharide 4'-kinase: lpxK (N4261_09235).
7) 2,3,2'3'-Tetrakis(3-hydroxytetradecanoyl)-D-glucosaminyl-1,6-beta-D-glucosamine 1,4'-bisphosphate => 3-Deoxy-D-manno-octulosonyl-lipid IV(A). 2,3,2'3'-Tetrakis(3-hydroxytetradecanoyl)-D-glucosaminyl-1,6-beta-D-glucosamine 1,4'-bisphosphate + CMP-3-deoxy-D-manno-octulosonate <=> 3-Deoxy-D-manno-octulosonyl-lipid IV(A) + CMP (R04658, EC 2.4.99.12). Catalysed by 3-deoxy-D-manno-octulosonic-acid transferase: N4261_10590.
8) 3-Deoxy-D-manno-octulosonyl-lipid IV(A) => KDO2-lipid IVA. 3-Deoxy-D-manno-octulosonyl-lipid IV(A) + CMP-3-deoxy-D-manno-octulosonate <=> KDO2-lipid IVA + CMP (R05074, EC 2.4.99.13). Catalysed by 3-deoxy-D-manno-octulosonic-acid transferase: N4261_10590.
9) KDO2-lipid IVA => Lauroyl-KDO2-lipid IV(A). Dodecanoyl-[acyl-carrier protein] + KDO2-lipid IVA <=> Lauroyl-KDO2-lipid IV(A) + Acyl-carrier protein (R05146, EC 2.3.1.241). Catalysed by Kdo2-lipid IVA lauroyltransferase/acyltransferase: N4261_03615.
10) Lauroyl-KDO2-lipid IV(A) => KDO2-lipid A. Reaction R05075.

Further reactions
* 1-Dephospho-KDO2-lipid A => 1-PEtN-KDO2-lipid A. Phosphatidylethanolamine + 1-Dephospho-KDO2-lipid A <=> Diacylglycerol + 1-PEtN-KDO2-lipid A (R12202, EC 2.7.8.43). Catalysed by lipid A ethanolaminephosphotransferase: N4261_18655.
* KDO2-lipid A => KDO2-lipid A 1-(2-aminoethyl diphosphate). Phosphatidylethanolamine + KDO2-lipid A <=> Diacylglycerol + KDO2-lipid A 1-(2-aminoethyl diphosphate) (R11555, EC 2.7.8.43). Catalysed by lipid A ethanolaminephosphotransferase: N4261_18655.
* KDO2-lipid A 1-(2-aminoethyl diphosphate) => KDO2-lipid A 1,4'-bis(2-aminoethyl diphosphate). Phosphatidylethanolamine + KDO2-lipid A 1-(2-aminoethyl diphosphate) <=> Diacylglycerol + KDO2-lipid A 1,4'-bis(2-aminoethyl diphosphate) (R11557, EC 2.7.8.43). Catalysed by lipid A ethanolaminephosphotransferase: N4261_18655.
* KDO2-lipid A => (S)-2-Hydroxymyristate-modified lipid A. KDO2-lipid A + 2-Oxoglutarate + Oxygen <=> (S)-2-Hydroxymyristate-modified lipid A + Succinate + CO2 (R12210, EC 1.14.11.-). Catalysed by beta-hydroxylase: N4261_07695.
* Octadecanoyl-[acyl-carrier protein] + H. pylori KDO2-lipid IVA <=> Stearoyl-KDO2-lipid IVA + Acyl-carrier protein (R12193, EC 2.3.1.-). Catalysed by Kdo2-lipid IVA lauroyltransferase/acyltransferase: N4261_03615.
* 3-Deoxy-D-manno-octulosonyl-lipid IV(A) + CMP-3-deoxy-D-manno-octulosonate <=> Di[3-deoxy-D-manno-octulosonyl]-lipid IV(A) + CMP (R06285, EC 2.4.99.13). Catalysed by 3-deoxy-D-manno-octulosonic-acid transferase: N4261_10590.

Name of this pathway: Lipopolysaccharide biosynthesis - Roseateles amylovorans
KEGG pathway roi00540
Class: Metabolism > Glycan biosynthesis and metabolism

Lipopolysaccharide (LPS) is the major component of the outer membrane of Gram-negative bacteria consisting of three domains: a hydrophobic anchor called lipid A, a non-repeating core oligosaccharide (OS) and a repetitive glycan polymer called O-antigen or O-polysaccharide (O-PS). The enzymes for the biosynthesis of lipid A are well conserved among Gram-negative bacterial species. The core OS connecting lipid A with O-antigen is divided into inner and outer parts. Five core types, K-12 and R1-R4, are identified in Escherichia coli, with the common inner part composed of Kdo (ketodeoxyoctulosonic acid) and Hep (heptose) residues and the outer part made of various sugar residues. O-antigen is the most variable part used for serotyping of pathogenic Escherichia coli, where about 170 types are known. All three domains are involved in toxicity, pathogenicity, antimicrobial resistance and other activities.
